Pathways in cancer - Trachypithecus francoisi (Francois's langur) (part 2 of 2)
KEGG pathway tfn05200
Organism: Trachypithecus francoisi (Francois's langur) (Eukaryotes > Animals > Mammals > Primates)
The steps and any description are KEGG's general ones. This genome's genes are matched to them by orthology.

Genes
* PRKCA (117067396): protein kinase C alpha type isoform X1 [K02677; EC 2.7.11.13]
* PRKCB (117087485): protein kinase C beta type isoform X1 [K19662; EC 2.7.11.13]
* PRKCG (117091710): protein kinase C gamma type isoform X1 [K19663; EC 2.7.11.13]
* IL2 (117084792): interleukin-2 [K05429]
* IL3 (117064606): interleukin-3 [K04736]
* IL4 (117065885): interleukin-4 [K05430]
* IL5 (117065890): interleukin-5 [K05428]
* IL6 (117072793): interleukin-6 isoform X1 [K05405]
* IL7 (117079493): interleukin-7 isoform X1 [K05431]
* IL12A (117079203): interleukin-12 subunit alpha [K05406]
* IL12B (117065537): interleukin-12 subunit beta [K05425]
* IL13 (117065886): interleukin-13 [K05435]
* IL15 (117085957): interleukin-15 isoform X1 [K05433]
* IL23A (117089933): interleukin-23 subunit alpha [K05426]
* EPO (117073046): erythropoietin isoform X1 [K05437]
* 117098645: interferon alpha-4-like [K05414]
* 117098649: interferon alpha-6 [K05414]
* 117098650: interferon alpha-1/13 [K05414]
* 117098651: interferon alpha-1/13-like [K05414]
* IFNA2 (117098652): interferon alpha-2 [K05414]
* 117099353: interferon alpha-4 [K05414]
* 117099354: interferon alpha-14 [K05414]
* IFNA8 (117099355): interferon alpha-8 [K05414]
* 117099357: interferon alpha-1/13 [K05414]
* IFNG (117089783): interferon gamma [K04687]
* IL2RA (117082099): interleukin-2 receptor subunit alpha isoform X1 [K05068]
* IL2RB (117070006): interleukin-2 receptor subunit beta isoform X1 [K05069]
* IL2RG (117077624): cytokine receptor common subunit gamma isoform X1 [K05070]
* IL3RA (117076154): interleukin-3 receptor subunit alpha isoform X1 [K04737]
* IL4R (117087558): interleukin-4 receptor subunit alpha isoform X1 [K05071]
* CSF2RB (117095970): cytokine receptor common subunit beta isoform X1 [K04738]
* IL5RA (117083166): interleukin-5 receptor subunit alpha [K05067]
* IL6R (117075908): interleukin-6 receptor subunit alpha isoform X1 [K05055]
* IL6ST (117065139): interleukin-6 receptor subunit beta isoform X1 [K05060]
* IL7R (117065018): interleukin-7 receptor subunit alpha [K05072]
* IL12RB1 (117074814): interleukin-12 receptor subunit beta-1 isoform X1 [K05063]
* IL12RB2 (117092067): interleukin-12 receptor subunit beta-2 isoform X1 [K05064]
* IL13RA1 (117078386): interleukin-13 receptor subunit alpha-1 isoform X1 [K05076]
* IL15RA (117082582): interleukin-15 receptor subunit alpha isoform X1 [K05074]
* IL23R (117092066): interleukin-23 receptor [K05065]
* EPOR (117074482): erythropoietin receptor isoform X1 [K05079]
* IFNAR1 (117095712): interferon alpha/beta receptor 1 isoform X1 [K05130]
* IFNAR2 (117095709): interferon alpha/beta receptor 2 isoform X1 [K05131]
* IFNGR1 (117097473): interferon gamma receptor 1 isoform X1 [K05132]
* IFNGR2 (117095714): interferon gamma receptor 2 isoform X1 [K05133]
* EML4 (117062414): echinoderm microtubule-associated protein-like 4 isoform X1 [K15420]
* ALK (117062859): ALK tyrosine kinase receptor [K05119; EC 2.7.10.1]
* RASGRP1 (117070893): RAS guanyl-releasing protein 1 isoform X1 [K04350]
* RASGRP2 (117081424): RAS guanyl-releasing protein 2 isoform X1 [K12361]
* RASGRP3 (117062489): ras guanyl-releasing protein 3 isoform X1 [K12362]
* RASGRP4 (117092476): RAS guanyl-releasing protein 4 isoform X1 [K12363]
* JAK1 (117092033): tyrosine-protein kinase JAK1 isoform X1 [K11217; EC 2.7.10.2]
* JAK2 (117098543): tyrosine-protein kinase JAK2 isoform X1 [K04447; EC 2.7.10.2]
* JAK3 (117076455): tyrosine-protein kinase JAK3 isoform X1 [K11218; EC 2.7.10.2]
* STAT3 (117066962): signal transducer and activator of transcription 3 isoform X1 [K04692]
* STAT1 (117094713): signal transducer and activator of transcription 1-alpha/beta [K11220]
* STAT2 (117089929): signal transducer and activator of transcription 2 isoform X1 [K11221]
* STAT4 (117094711): signal transducer and activator of transcription 4 isoform X1 [K11222]
* STAT6 (117089901): signal transducer and activator of transcription 6 isoform X1 [K11225]
* VEGFA (117087278): vascular endothelial growth factor A isoform X1 [K05448]
* PGF (117069324): placenta growth factor isoform X1 [K16859]
* VEGFC (117086157): vascular endothelial growth factor C [K05449]
* VEGFD (117077572): vascular endothelial growth factor D [K05449]
* TGFA (117061979): protransforming growth factor alpha isoform X1 [K08774]
* EGF (117085785): pro-epidermal growth factor isoform X1 [K04357]
* EGFR (117073506): epidermal growth factor receptor isoform X1 [K04361; EC 2.7.10.1]
* ERBB2 (117067088): receptor tyrosine-protein kinase erbB-2 isoform X1 [K05083; EC 2.7.10.1]
* PDGFA (117072614): platelet-derived growth factor subunit A isoform X1 [K04359]
* PDGFB (117096471): platelet-derived growth factor subunit B [K17386]
* PDGFRA (117085606): platelet-derived growth factor receptor alpha [K04363; EC 2.7.10.1]
* PDGFRB (117065596): platelet-derived growth factor receptor beta [K05089; EC 2.7.10.1]
* IGF1 (117089531): insulin-like growth factor I isoform X1 [K05459]
* IGF2 (117081142): insulin-like growth factor II isoform X1 [K13769]
* IGF1R (117070145): insulin-like growth factor 1 receptor isoform X1 [K05087; EC 2.7.10.1]
* KITLG (117089655): kit ligand isoform X1 [K05461]
* KIT (117085603): mast/stem cell growth factor receptor Kit isoform X1 [K05091; EC 2.7.10.1]
* FLT3LG (117091573): fms-related tyrosine kinase 3 ligand isoform X1 [K05454]
* FLT3 (117097942): receptor-type tyrosine-protein kinase FLT3 [K05092; EC 2.7.10.1]
* HGF (117072632): hepatocyte growth factor isoform X1 [K05460]
* MET (117073436): hepatocyte growth factor receptor [K05099; EC 2.7.10.1]
* FGF1 (117065686): fibroblast growth factor 1 isoform X1 [K18496]
* FGF2 (117085877): fibroblast growth factor 2 [K18497]
* FGF3 (117079898): fibroblast growth factor 3 [K04358]
* FGF7 (117070685): fibroblast growth factor 7 [K04358]
* FGF4 (117080722): fibroblast growth factor 4 [K04358]
* FGF6 (117090673): fibroblast growth factor 6 [K04358]
* FGF10 (117065085): fibroblast growth factor 10 [K04358]
* FGF22 (117074128): fibroblast growth factor 22 isoform X1 [K04358]
* FGF20 (117092120): fibroblast growth factor 20 [K04358]
* FGF18 (117065449): fibroblast growth factor 18 [K04358]
* FGF9 (117074964): fibroblast growth factor 9 [K04358]
* FGF17 (117092974): fibroblast growth factor 17 isoform X1 [K04358]
* FGF5 (117085405): fibroblast growth factor 5 isoform X1 [K04358]
* FGF8 (117067885): fibroblast growth factor 8 isoform X1 [K04358]
* FGF16 (117077528): fibroblast growth factor 16 [K04358]
* FGF19 (117080426): fibroblast growth factor 19 [K22603]
* FGF21 (117093783): fibroblast growth factor 21 [K22429]
* FGF23 (117090674): fibroblast growth factor 23 [K22428]
* FGFR1 (117094867): fibroblast growth factor receptor 1 isoform X1 [K04362; EC 2.7.10.1]
* FGFR2 (117065679): fibroblast growth factor receptor 2 isoform X1 [K05093; EC 2.7.10.1]
* FGFR3 (117085041): fibroblast growth factor receptor 3 isoform X1 [K05094; EC 2.7.10.1]
* FGFR4 (117065345): LOW QUALITY PROTEIN: fibroblast growth factor receptor 4 [K05095; EC 2.7.10.1]
* GRB2 (117066678): growth factor receptor-bound protein 2 [K04364]
* SOS2 (117069667): LOW QUALITY PROTEIN: son of sevenless homolog 2 [K03099]
* SOS1 (117062427): son of sevenless homolog 1 isoform X1 [K03099]
* HRAS (117081688): GTPase HRas isoform X1 [K02833]
* NRAS (117074634): GTPase NRas [K07828]
* ARAF (117078298): serine/threonine-protein kinase A-Raf [K08845; EC 2.7.11.1]
* BRAF (117072297): serine/threonine-protein kinase B-raf isoform X1 [K04365; EC 2.7.11.1]
* RAF1 (117083269): RAF proto-oncogene serine/threonine-protein kinase isoform X1 [K04366; EC 2.7.11.1]
* 117084479: LOW QUALITY PROTEIN: RAF proto-oncogene serine/threonine-protein kinase-like [K04366; EC 2.7.11.1]
* MAP2K1 (117070473): dual specificity mitogen-activated protein kinase kinase 1 [K04368; EC 2.7.12.2]
* MAP2K2 (117076490): dual specificity mitogen-activated protein kinase kinase 2 [K04369; EC 2.7.12.2]
* MAPK3 (117087606): mitogen-activated protein kinase 3 isoform X1 [K04371; EC 2.7.11.24]
* MAPK1 (117096627): mitogen-activated protein kinase 1 [K04371; EC 2.7.11.24]
* JUN (117091985): transcription factor AP-1 [K04448]
* FOS (117069314): proto-oncogene c-Fos [K04379]
* ETS1 (117080501): protein C-ets-1 isoform X1 [K02678]
* MMP1 (117081260): interstitial collagenase [K01388; EC 3.4.24.7]
* MMP2 (117087797): 72 kDa type IV collagenase [K01398; EC 3.4.24.24]
* MMP9 (117068860): matrix metalloproteinase-9 [K01403; EC 3.4.24.35]
* CXCL8 (117085498): interleukin-8 [K10030]
* CDK4 (117089862): cyclin-dependent kinase 4 [K02089; EC 2.7.11.22]
* RPS6KA5 (117071546): ribosomal protein S6 kinase alpha-5 isoform X1 [K04445; EC 2.7.11.1]
* RET (117082351): proto-oncogene tyrosine-protein kinase receptor Ret [K05126; EC 2.7.10.1]
* CCDC6 (117082740): coiled-coil domain-containing protein 6 [K09288]
* NCOA4 (117082063): nuclear receptor coactivator 4 isoform X1 [K09289]
* NTRK1 (117076785): high affinity nerve growth factor receptor [K03176; EC 2.7.10.1]
* 117089706: tropomyosin 3 [K09290]
* 117090245: tropomyosin 3 [K09290]
* 117093642: tropomyosin 3 [K09290]
* TPR (117075847): nucleoprotein TPR [K09291]
* TFG (117083596): protein TFG isoform X1 [K09292]
* RASSF1 (117082000): ras association domain-containing protein 1 isoform X1 [K09850]
* RASSF5 (117075886): ras association domain-containing protein 5 isoform X1 [K08015]
* STK4 (117068819): serine/threonine-protein kinase 4 [K04411]
* DAPK2 (117070531): death-associated protein kinase 2 isoform X1 [K08803; EC 2.7.11.1]
* DAPK1 (117098396): death-associated protein kinase 1 isoform X1 [K08803; EC 2.7.11.1]
* DAPK3 (117075779): death-associated protein kinase 3 isoform X1 [K08803; EC 2.7.11.1]
* PLCG1 (117068778): 1-phosphatidylinositol 4,5-bisphosphate phosphodiesterase gamma-1 isoform X1 [K01116; EC 3.1.4.11]
* PLCG2 (117088112): 1-phosphatidylinositol 4,5-bisphosphate phosphodiesterase gamma-2 [K05859; EC 3.1.4.11]
* ELK1 (117078321): ETS domain-containing protein Elk-1 isoform X1 [K04375]
* 117080423: ETS domain-containing protein Elk-1 [K04375]
* 117069878: calmodulin-1-like [K02183]
* 117079553: calmodulin-1-like [K02183]
* CALML4 (117070455): LOW QUALITY PROTEIN: calmodulin-like protein 4 [K02183]
* 117070827: calmodulin-1 [K02183]
* CALM2 (117062348): calmodulin-2 [K02183]
* CALM1 (117071553): calmodulin-1 [K02183]
* CALM3 (117091446): calmodulin-3 [K02183]
* CALML3 (117082197): calmodulin-like protein 3 [K02183]
* CALML5 (117082198): calmodulin-like protein 5 [K02183]
* CALML6 (117093967): calmodulin-like protein 6 isoform X1 [K02183]
* 117095064: calmodulin-1-like [K02183]
* CAMK2G (117081990): calcium/calmodulin-dependent protein kinase type II subunit gamma isoform X1 [K04515; EC 2.7.11.17]
* CAMK2B (117073301): calcium/calmodulin-dependent protein kinase type II subunit beta isoform X1 [K04515; EC 2.7.11.17]
* CAMK2A (117065600): calcium/calmodulin-dependent protein kinase type II subunit alpha isoform X1 [K04515; EC 2.7.11.17]
* CAMK2D (117085812): calcium/calmodulin-dependent protein kinase type II subunit delta isoform X1 [K04515; EC 2.7.11.17]
* RALGDS (117073836): LOW QUALITY PROTEIN: ral guanine nucleotide dissociation stimulator [K08732]
* 117087293: ral-GDS-related protein-like isoform X1 [K08732]
* RALA (117073171): ras-related protein Ral-A [K07834]
* RALB (117095133): ras-related protein Ral-B [K07835]
* 117089561: ralA-binding protein 1-like [K08773]
* RALBP1 (117064147): ralA-binding protein 1 [K08773]
* 117063724: cell division control protein 42 homolog [K04393]
* CDC42 (117093160): cell division control protein 42 homolog isoform X1 [K04393]
* RAC1 (117073672): ras-related C3 botulinum toxin substrate 1 isoform X1 [K04392]
* 117085754: ras-related C3 botulinum toxin substrate 1-like [K04392]
* RAC2 (117070036): ras-related C3 botulinum toxin substrate 2 [K07860]
* RAC3 (117066362): ras-related C3 botulinum toxin substrate 3 isoform X1 [K07861]
* PLD1 (117083734): phospholipase D1 isoform X1 [K01115; EC 3.1.4.4]
* PLD2 (117067870): phospholipase D2 [K01115; EC 3.1.4.4]
* MAPK8 (117082864): mitogen-activated protein kinase 8 isoform X1 [K04440; EC 2.7.11.24]
* MAPK9 (117065429): mitogen-activated protein kinase 9 isoform X1 [K04440; EC 2.7.11.24]
* MAPK10 (117085362): mitogen-activated protein kinase 10 isoform X1 [K04440; EC 2.7.11.24]
* PAX8 (117062176): paired box protein Pax-8 isoform X1 [K09293]
* PPARG (117083265): peroxisome proliferator-activated receptor gamma isoform X1 [K08530]
* RXRA (117099190): retinoic acid receptor RXR-alpha isoform X1 [K08524]
* RXRB (117087032): retinoic acid receptor RXR-beta isoform X1 [K08525]
* RXRG (117075381): retinoic acid receptor RXR-gamma isoform X1 [K08526]
* RARB (117084254): retinoic acid receptor beta isoform X1 [K08528]
* ESR1 (117097264): estrogen receptor isoform X1 [K08550]
* ESR2 (117069483): estrogen receptor beta isoform X1 [K08551]
* NCOA1 (117062663): nuclear receptor coactivator 1 isoform X1 [K09101; EC 2.3.1.48]
* NCOA3 (117068880): nuclear receptor coactivator 3 isoform X1 [K11256; EC 2.3.1.48]
* SP1 (117090035): transcription factor Sp1 [K04684]
* PPARD (117087099): peroxisome proliferator-activated receptor delta isoform X1 [K04504]
* JUP (117066989): junction plakoglobin [K10056]
* ZBTB16 (117081507): zinc finger and BTB domain-containing protein 16 isoform X1 [K10055]
* RARA (117067065): retinoic acid receptor alpha isoform X1 [K08527]
* CCNA1 (117097337): cyclin-A1 isoform X1 [K06627]
* CCNA2 (117085863): cyclin-A2 [K06627]
* PML (117070383): protein PML isoform X1 [K10054; EC 2.3.2.-]
* RUNX1 (117095741): runt-related transcription factor 1 isoform X1 [K08367]
* RUNX1T1 (117078903): protein CBFA2T1 isoform X1 [K10053]
* SPI1 (117080415): transcription factor PU.1 isoform X1 [K09438]
* CEBPA (117092292): CCAAT/enhancer-binding protein alpha [K09055]
* CSF2RA (117076099): granulocyte-macrophage colony-stimulating factor receptor subunit alpha isoform X1 [K05066]
* 117087217: granulocyte colony-stimulating factor receptor-like [K05061]
* CSF3R (117092868): granulocyte colony-stimulating factor receptor [K05061]
* CSF1R (117065594): macrophage colony-stimulating factor 1 receptor [K05090; EC 2.7.10.1]
* CDKN2A (117098660): cyclin-dependent kinase inhibitor 2A isoform X1 [K06621]
* E2F1 (117068658): LOW QUALITY PROTEIN: transcription factor E2F1 [K17454]
* E2F2 (117093139): transcription factor E2F2 isoform X1 [K09389]
* E2F3 (117086783): transcription factor E2F3 isoform X1 [K06620]
* MAX (117069468): protein max isoform X1 [K04453]
* ZBTB17 (117093243): zinc finger and BTB domain-containing protein 17 isoform X1 [K10500]
* CDKN2B (117098659): cyclin-dependent kinase 4 inhibitor B [K04685]
* CDK6 (117073473): cyclin-dependent kinase 6 [K02091; EC 2.7.11.22]
* CCND2 (117090678): G1/S-specific cyclin-D2 [K10151]
* CCND3 (117087209): G1/S-specific cyclin-D3 isoform X1 [K10152]
* CKS2 (117098368): cyclin-dependent kinases regulatory subunit 2 [K02219]
* 117071155: cyclin-dependent kinases regulatory subunit 1-like [K02219]
* 117080776: cyclin-dependent kinases regulatory subunit 1-like [K02219]
* CKS1B (117075165): cyclin-dependent kinases regulatory subunit 1 [K02219]
* 117076351: cyclin-dependent kinases regulatory subunit 2-like [K02219]
* 117069498: S-phase kinase-associated protein 1 [K03094]
* 117090435: S-phase kinase-associated protein 1 [K03094]
* SKP1 (117065865): S-phase kinase-associated protein 1 [K03094]
* CUL1 (117073499): cullin-1 [K03347]
* RBX1 (117096433): E3 ubiquitin-protein ligase RBX1 isoform X1 [K03868; EC 2.3.2.32]
* SKP2 (117065023): S-phase kinase-associated protein 2 isoform X1 [K03875]
* CDK2 (117089961): cyclin-dependent kinase 2 [K02206; EC 2.7.11.22]
* CCNE2 (117079029): G1/S-specific cyclin-E2 isoform X1 [K06626]
* CCNE1 (117092263): G1/S-specific cyclin-E1 isoform X1 [K06626]
* RB1 (117063258): retinoblastoma-associated protein [K06618]
* GADD45G (117098362): growth arrest and DNA damage-inducible protein GADD45 gamma [K04402]
* GADD45A (117092072): growth arrest and DNA damage-inducible protein GADD45 alpha [K04402]
* GADD45B (117075703): growth arrest and DNA damage-inducible protein GADD45 beta [K04402]
* BAX (117091541): apoptosis regulator BAX isoform X1 [K02159]
* BAK1 (117087056): bcl-2 homologous antagonist/killer [K14021]
* 117096195: bcl-2 homologous antagonist/killer-like [K14021]
* DDB2 (117080146): DNA damage-binding protein 2 isoform X1 [K10140]
* POLK (117065273): DNA polymerase kappa isoform X1 [K03511; EC 2.7.7.7]
* TERT (117064701): telomerase reverse transcriptase [K11126; EC 2.7.7.49]
* MITF (117083122): microphthalmia-associated transcription factor isoform X1 [K09455]
* TGFB1 (117075968): transforming growth factor beta-1 proprotein isoform X1 [K13375]
* TGFB2 (117074794): transforming growth factor beta-2 proprotein isoform X1 [K13376]
* TGFB3 (117069299): transforming growth factor beta-3 proprotein [K13377]
* TGFBR1 (117098928): TGF-beta receptor type-1 isoform X1 [K04674; EC 2.7.11.30]
* TGFBR2 (117084287): TGF-beta receptor type-2 isoform X1 [K04388; EC 2.7.11.30]
* SMAD2 (117063928): mothers against decapentaplegic homolog 2 isoform X1 [K04500]
* SMAD3 (117070466): mothers against decapentaplegic homolog 3 isoform X1 [K23605]
* SMAD4 (117063892): mothers against decapentaplegic homolog 4 isoform X1 [K04501]
* MECOM (117083696): histone-lysine N-methyltransferase MECOM isoform X1 [K04462; EC 2.1.1.367]
* CTBP2 (117065159): C-terminal-binding protein 2 isoform X1 [K04496; EC 1.1.1.428]
* CTBP1 (117085026): C-terminal-binding protein 1 isoform X1 [K04496; EC 1.1.1.428]
* HDAC2 (117096953): histone deacetylase 2 isoform X1 [K06067; EC 3.5.1.98]
* HDAC1 (117092947): histone deacetylase 1 [K06067; EC 3.5.1.98]
* 117094391: histone deacetylase 1-like [K06067; EC 3.5.1.98]
* MLH1 (117083867): DNA mismatch repair protein Mlh1 isoform X1 [K08734]
* MSH2 (117062345): DNA mismatch repair protein Msh2 [K08735]
* MSH3 (117064968): DNA mismatch repair protein Msh3 isoform X1 [K08736]
* MSH6 (117062337): DNA mismatch repair protein Msh6 isoform X1 [K08737]
* BRCA2 (117097609): LOW QUALITY PROTEIN: breast cancer type 2 susceptibility protein [K08775]
* RAD51 (117070859): DNA repair protein RAD51 homolog 1 isoform X1 [K04482]
* FASLG (117074605): tumor necrosis factor ligand superfamily member 6 [K04389]
* FAS (117086221): tumor necrosis factor receptor superfamily member 6 isoform X1 [K04390]
* FADD (117079989): FAS-associated death domain protein [K02373]
* CASP8 (117094661): caspase-8 isoform X1 [K04398; EC 3.4.22.61]
* BID (117096070): BH3-interacting domain death agonist isoform X1 [K04726]
* PMAIP1 (117099591): phorbol-12-myristate-13-acetate-induced protein 1 [K10131]
* BBC3 (117091464): bcl-2-binding component 3 isoform X1 [K10132]
* BCL2L11 (117062210): bcl-2-like protein 11 isoform X1 [K16341]
* 117078921: cytochrome c [K08738]
* 117078953: cytochrome c [K08738]
* 117096842: cytochrome c [K08738]
* 117079868: cytochrome c [K08738]
* 117097957: cytochrome c [K08738]
* 117098492: cytochrome c [K08738]
* 117080718: cytochrome c [K08738]
* 117072525: cytochrome c [K08738]
* 117072825: cytochrome c [K08738]
* 117081557: cytochrome c [K08738]
* 117083033: cytochrome c [K08738]
* 117093380: cytochrome c [K08738]
* APAF1 (117089565): apoptotic protease-activating factor 1 isoform X1 [K02084]
* CASP7 (117066706): caspase-7 isoform X1 [K04397; EC 3.4.22.60]
* KEAP1 (117076190): kelch-like ECH-associated protein 1 [K10456]
* NFE2L2 (117094810): nuclear factor erythroid 2-related factor 2 isoform X1 [K05638]
* HMOX1 (117095936): heme oxygenase 1 [K00510; EC 1.14.14.18]
* NQO1 (117087977): NAD(P)H dehydrogenase [quinone] 1 isoform X1 [K00355; EC 1.6.5.2]
* 117078076: glutathione S-transferase omega-1-like [K00799; EC 2.5.1.18]
* 117087357: glutathione S-transferase A1 [K00799; EC 2.5.1.18]
* 117087358: glutathione S-transferase A3 [K00799; EC 2.5.1.18]
* 117087359: glutathione S-transferase A4 isoform X1 [K00799; EC 2.5.1.18]
* 117087887: microsomal glutathione S-transferase 1-like [K00799; EC 2.5.1.18]
* 117096564: glutathione S-transferase theta-4-like [K00799; EC 2.5.1.18]
* 117070174: glutathione S-transferase Mu 5-like [K00799; EC 2.5.1.18]
* 117088539: LOW QUALITY PROTEIN: glutathione S-transferase A4-like [K00799; EC 2.5.1.18]
* 117089797: glutathione S-transferase Mu 2-like [K00799; EC 2.5.1.18]
* 117062130: glutathione S-transferase Mu 3-like [K00799; EC 2.5.1.18]
* MGST1 (117090442): microsomal glutathione S-transferase 1 [K00799; EC 2.5.1.18]
* MGST3 (117074295): microsomal glutathione S-transferase 3 [K00799; EC 2.5.1.18]
* GSTO2 (117067243): glutathione S-transferase omega-2 [K00799; EC 2.5.1.18]
* GSTO1 (117067248): glutathione S-transferase omega-1 [K00799; EC 2.5.1.18]
* GSTM3 (117075949): glutathione S-transferase Mu 3 isoform X1 [K00799; EC 2.5.1.18]
* 117075950: glutathione S-transferase Mu 2 isoform X1 [K00799; EC 2.5.1.18]
* GSTM4 (117075952): glutathione S-transferase Mu 4 isoform X1 [K00799; EC 2.5.1.18]
* 117075953: glutathione S-transferase Mu 5 isoform X1 [K00799; EC 2.5.1.18]
* GSTT2B (117075998): glutathione S-transferase theta-2B [K00799; EC 2.5.1.18]
* 117076051: glutathione S-transferase theta-1 isoform X1 [K00799; EC 2.5.1.18]
* 117076337: glutathione S-transferase theta-4 [K00799; EC 2.5.1.18]
* MGST2 (117085934): microsomal glutathione S-transferase 2 isoform X1 [K00799; EC 2.5.1.18]
* 117094970: glutathione S-transferase Mu 3-like [K00799; EC 2.5.1.18]
* GSTP1 (117081010): glutathione S-transferase P [K23790; EC 2.5.1.18]
* TXNRD3 (117078214): LOW QUALITY PROTEIN: thioredoxin reductase 3 [K22182; EC 1.8.1.9]
* TXNRD2 (117096028): thioredoxin reductase 2, mitochondrial isoform X1 [K22182; EC 1.8.1.9]
* TXNRD1 (117089505): thioredoxin reductase 1, cytoplasmic isoform X1 [K22182; EC 1.8.1.9]
* 117081616: LOW QUALITY PROTEIN: thioredoxin reductase 1, cytoplasmic-like [K22182; EC 1.8.1.9]
* VHLL (117074121): LOW QUALITY PROTEIN: von Hippel-Lindau-like protein [K03871]
* VHL (117083240): von Hippel-Lindau disease tumor suppressor isoform X1 [K03871]
* ELOC (117078905): elongin-C isoform X1 [K03872]
* 117061988: elongin-C-like [K03872]
* 117073108: elongin-C-like [K03872]
* 117082523: LOW QUALITY PROTEIN: elongin-C-like [K03872]
* 117092213: elongin-C-like [K03872]
* 117079944: elongin-B-like [K03873]
* ELOB (117097776): elongin-B isoform X1 [K03873]
* CUL2 (117082274): cullin-2 [K03870]
* 117082978: cullin-2-like isoform X1 [K03870]
* EGLN3 (117069837): egl nine homolog 3 isoform X1 [K09592; EC 1.14.11.29]
* EGLN2 (117091935): egl nine homolog 2 [K09592; EC 1.14.11.29]
* EGLN1 (117075653): egl nine homolog 1 isoform X1 [K09592; EC 1.14.11.29]
* 117070004: fumarate hydratase, mitochondrial-like [K01679; EC 4.2.1.2]
* 117062307: LOW QUALITY PROTEIN: fumarate hydratase, mitochondrial-like [K01679; EC 4.2.1.2]
* FH (117074590): fumarate hydratase, mitochondrial isoform X1 [K01679; EC 4.2.1.2]
* HIF1A (117069504): hypoxia-inducible factor 1-alpha isoform X1 [K08268]
* EPAS1 (117062363): endothelial PAS domain-containing protein 1 [K09095]
* ARNT (117075081): aryl hydrocarbon receptor nuclear translocator isoform X1 [K09097]
* ARNT2 (117070296): aryl hydrocarbon receptor nuclear translocator 2 isoform X1 [K15589]
* EP300 (117096425): histone acetyltransferase p300 isoform X1 [K04498; EC 2.3.1.48]
* CREBBP (117097726): CREB-binding protein isoform X1 [K04498; EC 2.3.1.48]
* SLC2A1 (117092745): solute carrier family 2, facilitated glucose transporter member 1 [K07299]
* JAG1 (117068459): protein jagged-1 [K06052]
* JAG2 (117071272): protein jagged-2 isoform X1 [K21635]
* DLL1 (117096844): delta-like protein 1 [K06051]
* DLL4 (117070820): delta-like protein 4 [K06051]
* DLL3 (117092520): delta-like protein 3 isoform X1 [K06051]
* NOTCH1 (117099151): neurogenic locus notch homolog protein 1 [K02599]
* NOTCH2 (117075644): neurogenic locus notch homolog protein 2 isoform X1 [K20994]
* NOTCH3 (117074777): neurogenic locus notch homolog protein 3 [K20995]
* NOTCH4 (117086998): LOW QUALITY PROTEIN: neurogenic locus notch homolog protein 4 [K20996]
* HES1 (117084404): transcription factor HES-1 [K06054]
* HES5 (117093965): transcription factor HES-5 [K06055]
* HEY1 (117079008): hairy/enhancer-of-split related with YRPW motif protein 1 isoform X1 [K09091]
* HEY2 (117097027): hairy/enhancer-of-split related with YRPW motif protein 2 isoform X1 [K09091]
* HEYL (117092816): hairy/enhancer-of-split related with YRPW motif-like protein isoform X1 [K09091]
* FLT4 (117064804): vascular endothelial growth factor receptor 3 isoform X1 [K05097; EC 2.7.10.1]
* SHH (117073036): sonic hedgehog protein isoform X1 [K11988]
* PTCH1 (117098271): protein patched homolog 1 isoform X1 [K06225]
* SMO (117072063): smoothened homolog isoform X1 [K06226]
* KIF7 (117070231): kinesin-like protein KIF7 isoform X1 [K18806]
* SUFU (117067625): suppressor of fused homolog isoform X1 [K06229]
* GLI1 (117089878): zinc finger protein GLI1 [K16797]
* GLI2 (117095137): zinc finger protein GLI2 [K16798]
* GLI3 (117073239): transcriptional activator GLI3 [K06230]
* BMP2 (117068478): bone morphogenetic protein 2 [K21283]
* BMP4 (117069628): bone morphogenetic protein 4 isoform X1 [K04662]
* HHIP (117085973): hedgehog-interacting protein isoform X1 [K06231]
* PTCH2 (117092691): protein patched homolog 2 isoform X1 [K11101]
* AR (117077749): LOW QUALITY PROTEIN: androgen receptor [K08557]
* 117083296: androgen receptor [K08557]
* HSP90AB1 (117087288): heat shock protein HSP 90-beta [K04079]
* 117069698: LOW QUALITY PROTEIN: heat shock protein HSP 90-alpha-like [K04079]
* HSP90AA1 (117071348): heat shock protein HSP 90-alpha [K04079]
* 117082707: heat shock protein HSP 90-beta-like [K04079]
* 117074457: heat shock protein HSP 90-beta-like [K04079]
* HSP90B1 (117089519): endoplasmin [K09487]
* 117091652: prostate-specific antigen isoform X1 [K01351; EC 3.4.21.77]

Compounds on the reference map, across all species
Hydrogen peroxide; DNA; Calcium cation; Fumarate; (S)-Malate; Diacylglycerol; Cholesterol; Androstenedione; Progesterone; Phosphatidate; Nitric oxide; Testosterone; 3',5'-Cyclic AMP; Prostaglandin E2; 1-Acyl-sn-glycerol 3-phosphate; Superoxide; Cortisol; Cortisone; Retinoate; Estradiol-17beta; Dehydroepiandrosterone; D-myo-Inositol 1,4,5-trisphosphate; Acrolein; Dihydrotestosterone; Phosphatidylinositol-3,4,5-trisphosphate; Flutamide; 9-cis-Retinoic acid; 2-Amino-1-methyl-6-phenylimidazo[4,5-b]pyridine; Hydroxyl radical; Hydroperoxyl radical; 4-Hydroxynonenal

Related pathways
* PPAR signaling pathway; MAPK signaling pathway; Calcium signaling pathway; cAMP signaling pathway; Cytokine-cytokine receptor interaction; HIF-1 signaling pathway; Cell cycle; p53 signaling pathway; mTOR signaling pathway; PI3K-Akt signaling pathway; Apoptosis; Wnt signaling pathway; Notch signaling pathway; Hedgehog signaling pathway; TGF-beta signaling pathway; VEGF signaling pathway; Focal adhesion; ECM-receptor interaction; Adherens junction; JAK-STAT signaling pathway; Estrogen signaling pathway
